A KEGG organism pathway
Organism: Marinibacterium anthonyi (Prokaryotes > Bacteria > Alphaproteobacteria > Marinibacterium)
Genes are placed on KEGG's reference pathway by orthology. The organism may not use every step.

[Reactions]
  di-trans,poly-cis-Undecaprenyl diphosphate => di-trans,poly-cis-Undecaprenyl phosphate. di-trans,poly-cis-Undecaprenyl diphosphate + H2O <=> di-trans,poly-cis-Undecaprenyl phosphate + Orthophosphate (R05627, EC 3.6.1.27). Catalysed by undecaprenyl-diphosphatase: uppP (LA6_005196).
  N-Acetyl-alpha-D-glucosaminyl-diphospho-ditrans,octacis-undecaprenol + UDP-N-acetyl-D-mannosamine => N-Acetyl-beta-D-mannosaminyl-(1->4)-N-acetyl-alpha-D-glucosaminyl-diphospho-ditrans,octacis-undecaprenol. UDP-N-acetyl-D-mannosamine + N-Acetyl-alpha-D-glucosaminyl-diphospho-ditrans,octacis-undecaprenol <=> N-Acetyl-beta-D-mannosaminyl-(1->4)-N-acetyl-alpha-D-glucosaminyl-diphospho-ditrans,octacis-undecaprenol + UDP (R06129, EC 2.4.1.187). Catalysed by N-acetylglucosaminyldiphosphoundecaprenol N-acetyl-beta-D-mannosaminyltransferase: tagA (LA6_005670).

Name of this pathway: Teichoic acid biosynthesis - Marinibacterium anthonyi
KEGG pathway manh00552
Class: Metabolism > Glycan biosynthesis and metabolism
